Protein glycosylation in Cocos nucifera

Class: Protein modification. Proteins placed by automatic annotation (unreviewed entries).

Member: alpha-1,3-mannosyl-glycoprotein 2-beta-N-acetylglucosaminyltransferase (EC 2.4.1.101). Genes: COCNU_09G005510 (A0A8K0IK08), COCNU_10G009060 (A0A8K0IN22)
  N(4)-(alpha-D-Man-(1->3)-[alpha-D-Man-(1->3)-[alpha-D-Man-(1->6)]-alpha-D-Man-(1->6)]-beta-D-Man-(1->4)-beta-D-GlcNAc-(1->4)-beta-D-GlcNAc)-L-asparaginyl-[protein] (N-glucan mannose isomer 5A1,2) + UDP-N-acetyl-alpha-D-glucosamine = N(4)-{beta-D-GlcNAc-(1->2)-alpha-D-Man-(1->3)-[alpha-D-Man-(1->3)-[alpha-D-Man-(1->6)]-alpha-D-Man-(1->6)]-beta-D-Man-(1->4)-beta-D-GlcNAc-(1->4)-beta-D-GlcNAc}-L-asparaginyl-[protein] + UDP + H(+) [RHEA:11456]
Member: UDP-N-acetylglucosamine--dolichyl-phosphate N-acetylglucosaminephosphotransferase (EC 2.7.8.15). Genes: COCNU_04G008600 (A0A8K0N0T0)
  a di-trans,poly-cis-dolichyl phosphate + UDP-N-acetyl-alpha-D-glucosamine = an N-acetyl-alpha-D-glucosaminyl-diphospho-di-trans,poly-cis-dolichol + UMP [RHEA:13289]
Member: dolichyl-diphosphooligosaccharide--protein glycotransferase (EC 2.4.99.18). Genes: COCNU_06G004390 (A0A8K0IAZ9), COCNU_08G009750 (A0A8K0II30), COCNU_09G006630 (A0A8K0N7C6), COCNU_14G002770 (A0A8K0NBU1)
  a di-trans,poly-cis-dolichyl diphosphooligosaccharide + L-asparaginyl-[protein] = N(4)-(oligosaccharide-(1->4)-N-acetyl-beta-D-glucosaminyl-(1->4)-N-acetyl-beta-D-glucosaminyl)-L-asparaginyl-[protein] + a di-trans,poly-cis-dolichyl diphosphate + H(+) [RHEA:22980]
Member: GDP-Man:Man1GlcNAc2-PP-dolichol alpha-1,3-mannosyltransferase (EC 2.4.1.132); GDP-Man:Man2GlcNAc2-PP-dolichol alpha-1,6-mannosyltransferase (EC 2.4.1.257). Genes: COCNU_08G005250 (A0A8K0IH80)
  a beta-D-Man-(1->4)-beta-D-GlcNAc-(1->4)-alpha-D-GlcNAc-diphospho-di-trans,poly-cis-dolichol + GDP-alpha-D-mannose = an alpha-D-Man-(1->3)-beta-D-Man-(1->4)-beta-D-GlcNAc-(1->4)-alpha-D-GlcNAc-diphospho-di-trans,poly-cis-dolichol + GDP + H(+) [RHEA:29515]
  an alpha-D-Man-(1->3)-beta-D-Man-(1->4)-beta-D-GlcNAc-(1->4)-alpha-D-GlcNAc-diphospho-di-trans,poly-cis-dolichol + GDP-alpha-D-mannose = an alpha-D-Man-(1->3)-[alpha-D-Man-(1->6)]-beta-D-Man-(1->4)-beta-D-GlcNAc-(1->4)-alpha-D-GlcNAc-diphospho-di-trans,poly-cis-dolichol + GDP + H(+) [RHEA:29519]
Other members. Genes: COCNU_01G003480 (A0A8K0HTX3), COCNU_01G018080 (A0A8K0HX96), COCNU_01G021270 (A0A8K0HXM8), COCNU_02G001800 (A0A8K0HYA9), COCNU_02G006820 (A0A8K0HYV3), COCNU_02G015150 (A0A8K0I0T9), COCNU_02G017180 (A0A8K0I0U4), COCNU_02G018250 (A0A8K0I1D1), COCNU_03G007730 (A0A8K0I334), COCNU_03G015530 (A0A8K0I4I9), COCNU_04G007910 (A0A8K0I5S3), COCNU_06G003170 (A0A8K0IA08), COCNU_05G007440 (A0A8K0IA68), COCNU_06G010970 (A0A8K0IBI6), COCNU_07G000600 (A0A8K0IDN7), COCNU_06G020510 (A0A8K0IE40), COCNU_07G004430 (A0A8K0IE45), COCNU_07G000610 (A0A8K0IE89), COCNU_11G004590 (A0A8K0INB9), COCNU_11G002560 (A0A8K0INH8), COCNU_14G001830 (A0A8K0IUJ4), COCNU_14G008010 (A0A8K0IVM9), COCNU_16G005090 (A0A8K0IYL2), COCNU_01G000590 (A0A8K0MU58), COCNU_01G003470 (A0A8K0MUC1), COCNU_02G008280 (A0A8K0MWJ0), COCNU_02G006500 (A0A8K0MWQ8), COCNU_02G012800 (A0A8K0MXB8), COCNU_03G007940 (A0A8K0MYP1), COCNU_03G013640 (A0A8K0MZ77), COCNU_06G012220 (A0A8K0N2X4), COCNU_06G013890 (A0A8K0N3G4), COCNU_06G013880 (A0A8K0N3J9), COCNU_07G000890 (A0A8K0N477), COCNU_07G013470 (A0A8K0N4Y2), COCNU_09G000370 (A0A8K0N6W6), COCNU_09G010250 (A0A8K0N785), COCNU_11G012730 (A0A8K0N9G9), COCNU_14G012110 (A0A8K0NCX8), COCNU_14G012100 (A0A8K0NCZ7), COCNU_14G012710 (A0A8K0ND01), COCNU_15G002310 (A0A8K0NDA4)
